DENND1B
Organism: Homo sapiens
Evidence: text mining, prediction, high-throughput screens or automatic expansion of pathway diagrams; not curated as such by hand
Identifier: Q6P3S1
Protein name: DENN domain-containing protein 1B

Text-mined or predicted regulation:
1. AR (Androgen receptor) regulates transcription of DENND1B [HTRIdb, ReMap, DoRothEA confidence D; PMID 20610535]
2. Transcription factors without a cited paper, each regulates transcription of DENND1B: CEBPA, CTCF, E2F4, EGR1, ETS1, GATA3, HNF4A, PRDM14, RUNX1, STAT1, TFAP2C, ZNF263 [PAZAR, DoRothEA confidence D]; DUX4, GTF2B, HOXB13, KLF3, NCOA3, ONECUT1, PAX8, POU2F1, SOX11, SOX2 [ReMap, DoRothEA confidence D]; FOXA1, GATA2 [PAZAR, ReMap, DoRothEA confidence B]